Arap1
Organism: Rattus norvegicus (translated from human by orthology)
Identifier: A0A8I6AQA1

Regulation collected from pathway and interaction resources:
- A6KM34 activates Arap1 [HPRD, PhosphoSite, RLIMS-P, SIGNOR, iPTMnet, phosphoELM; PMID 20554524]
- Fgfr3 acts on Arap1 [HPRD, PhosphoPoint, SPIKE; PMID 16169070]
- Signalling regulators without a cited paper, each activates Arap1: A6J6S3, Mapk8, Ptk2b, Rap1a, Rap1b [Wang]; Hipk4 [PhosphoNetworks, Wang]
- Foxp3 regulates transcription of Arap1 [HTRIdb; PMID 20554955]
- Nr1i2 (Nuclear receptor subfamily 1 group I member 2) induces transcription of Arap1 [HTRI, HTRIdb, DoRothEA confidence D; PMID 19129222]
- Binding partners, no direction known: A0A0G2JZE1 [Lit-BM-17, SPIKE; PMID 18165900]; Arih2 [HPRD, SPIKE; PMID 16169070]; Arpc3 [HPRD, SPIKE; PMID 16169070]; Sh3kbp1 [HINT, Lit-BM-17; PMID 21275903, 29589748, 33961781]; Xrcc6 [HPRD, Lit-BM-17, SPIKE; PMID 16169070]